S-adenosyl-L-methionine biosynthesis in Leiothrix lutea

Class: Amino-acid biosynthesis. Proteins placed by automatic annotation (unreviewed entries).

Sub-pathway: S-adenosyl-L-methionine from L-methionine
Step 1 of 1: methionine adenosyltransferase (EC 2.5.1.6). Genes: Mat1a (LEILUT_R02242, A0A7L1ZL29), Mat2a_1 (LEILUT_R07291, A0A7L2A124)
  L-methionine + ATP + H2O = S-adenosyl-L-methionine + phosphate + diphosphate [RHEA:21080]

Not placed at a step:
Other members. Genes: Mat2b (LEILUT_R01270, A0A7L2A3P0)
